Organism: Shinella fusca. Proteins placed by automatic annotation (unreviewed entries).

Other members. Genes: HNQ66_000577 (A0A7W8DSR6)

Pathway: methylamine degradation (one-carbon metabolism) in Shinella fusca.
